IMP biosynthesis via de novo pathway in Rahnella sikkimica

Class: Purine metabolism. Proteins placed by automatic annotation (unreviewed entries).

Sub-pathway: IMP from 5-formamido-1-(5-phospho-D-ribosyl)imidazole-4-carboxamide
Step 1 of 1: IMP cyclohydrolase (EC 3.5.4.10); phosphoribosylaminoimidazolecarboxamide formyltransferase (EC 2.1.2.3). Genes: purH (BV494_18435, A0A2L1UUY3)
  IMP + H2O = 5-formamido-1-(5-phospho-D-ribosyl)imidazole-4-carboxamide [RHEA:18445]
  (6R)-10-formyltetrahydrofolate + 5-amino-1-(5-phospho-beta-D-ribosyl)imidazole-4-carboxamide = 5-formamido-1-(5-phospho-D-ribosyl)imidazole-4-carboxamide + (6S)-5,6,7,8-tetrahydrofolate [RHEA:22192]

Sub-pathway: N(1)-(5-phospho-D-ribosyl)glycinamide from 5-phospho-alpha-D-ribose 1-diphosphate
Step 1 of 2: amidophosphoribosyltransferase (EC 2.4.2.14). Genes: purF (BV494_01485, A0A2L1UL63)
  5-phospho-beta-D-ribosylamine + L-glutamate + diphosphate = 5-phospho-alpha-D-ribose 1-diphosphate + L-glutamine + H2O [RHEA:14905]
Step 2 of 2: phosphoribosylamine--glycine ligase (EC 6.3.4.13). Genes: purD (BV494_18430, A0A2L1UV33)
  5-phospho-beta-D-ribosylamine + glycine + ATP = N(1)-(5-phospho-beta-D-ribosyl)glycinamide + ADP + phosphate + H(+) [RHEA:17453]

Sub-pathway: N(2)-formyl-N(1)-(5-phospho-D-ribosyl)glycinamide from N(1)-(5-phospho-D-ribosyl)glycinamide (10-formyl THF route)
Step 1 of 1: phosphoribosylglycinamide formyltransferase 1 (EC 2.1.2.2). Genes: purN (BV494_11475, A0A2L1URC9)
  N(1)-(5-phospho-beta-D-ribosyl)glycinamide + (6R)-10-formyltetrahydrofolate = N(2)-formyl-N(1)-(5-phospho-beta-D-ribosyl)glycinamide + (6S)-5,6,7,8-tetrahydrofolate + H(+) [RHEA:15053]

Sub-pathway: N(2)-formyl-N(1)-(5-phospho-D-ribosyl)glycinamide from N(1)-(5-phospho-D-ribosyl)glycinamide (formate route)
Step 1 of 1: phosphoribosylglycinamide formyltransferase 2 (EC 6.3.1.21). Genes: purT (BV494_09380, A0A2L1UQN2)
  N(1)-(5-phospho-beta-D-ribosyl)glycinamide + formate + ATP = N(2)-formyl-N(1)-(5-phospho-beta-D-ribosyl)glycinamide + ADP + phosphate + H(+) [RHEA:24829]

Sub-pathway: 5-amino-1-(5-phospho-D-ribosyl)imidazole from N(2)-formyl-N(1)-(5-phospho-D-ribosyl)glycinamide
Step 1 of 2: phosphoribosylformylglycinamidine synthase (EC 6.3.5.3). Genes: purL (BV494_12165, A0A2L1URR2)
  N(2)-formyl-N(1)-(5-phospho-beta-D-ribosyl)glycinamide + L-glutamine + ATP + H2O = 2-formamido-N(1)-(5-O-phospho-beta-D-ribosyl)acetamidine + L-glutamate + ADP + phosphate + H(+) [RHEA:17129]
Step 2 of 2: phosphoribosylformylglycinamidine cyclo-ligase (EC 6.3.3.1). Genes: purM (BV494_11470, A0A2L1URU3)
  2-formamido-N(1)-(5-O-phospho-beta-D-ribosyl)acetamidine + ATP = 5-amino-1-(5-phospho-beta-D-ribosyl)imidazole + ADP + phosphate + H(+) [RHEA:23032]

Sub-pathway: 5-amino-1-(5-phospho-D-ribosyl)imidazole-4-carboxylate from 5-amino-1-(5-phospho-D-ribosyl)imidazole (N5-CAIR route)
Step 1 of 2: 5-(carboxyamino)imidazole ribonucleotide synthase (EC 6.3.4.18). Genes: purK (BV494_11550, A0A2L1URD6)
  5-amino-1-(5-phospho-beta-D-ribosyl)imidazole + hydrogencarbonate + ATP = 5-carboxyamino-1-(5-phospho-D-ribosyl)imidazole + ADP + phosphate + 2 H(+) [RHEA:19317]
Step 2 of 2: 5-(carboxyamino)imidazole ribonucleotide mutase (EC 5.4.99.18). Genes: purE (BV494_11545, A0A2L1URE2)
  5-carboxyamino-1-(5-phospho-D-ribosyl)imidazole + H(+) = 5-amino-1-(5-phospho-D-ribosyl)imidazole-4-carboxylate [RHEA:13193]

Sub-pathway: 5-amino-1-(5-phospho-D-ribosyl)imidazole-4-carboxamide from 5-amino-1-(5-phospho-D-ribosyl)imidazole-4-carboxylate
Step 1 of 2: phosphoribosylaminoimidazolesuccinocarboxamide synthase (EC 6.3.2.6). Genes: purC (BV494_11415, A0A2L1URT3)
  5-amino-1-(5-phospho-D-ribosyl)imidazole-4-carboxylate + L-aspartate + ATP = (2S)-2-[5-amino-1-(5-phospho-beta-D-ribosyl)imidazole-4-carboxamido]succinate + ADP + phosphate + 2 H(+) [RHEA:22628]
Step 2 of 2: adenylosuccinate lyase (EC 4.3.2.2). Genes: BV494_09560 (A0A2L1UQF6)
  (2S)-2-[5-amino-1-(5-phospho-beta-D-ribosyl)imidazole-4-carboxamido]succinate = 5-amino-1-(5-phospho-beta-D-ribosyl)imidazole-4-carboxamide + fumarate [RHEA:23920]
  N(6)-(1,2-dicarboxyethyl)-AMP = fumarate + AMP [RHEA:16853]

Sub-pathway: formate from 10-formyl-5,6,7,8-tetrahydrofolate
Step 1 of 1: formyltetrahydrofolate deformylase (EC 3.5.1.10). Genes: purU (BV494_03590, A0A2L1UMC2)
  (6R)-10-formyltetrahydrofolate + H2O = (6S)-5,6,7,8-tetrahydrofolate + formate + H(+) [RHEA:19833]
